Organism: Duganella fentianensis. Proteins placed by automatic annotation (unreviewed entries).

Sub-pathway: S-adenosylmethioninamine from S-adenosyl-L-methionine
Step 1 of 1: adenosylmethionine decarboxylase (EC 4.1.1.50). Genes: speD (GTP23_14575, A0A845HY11)
  S-adenosyl-L-methionine + H(+) = S-adenosyl 3-(methylsulfanyl)propylamine + CO2 [RHEA:15981]

Pathway: S-adenosylmethioninamine biosynthesis (amine and polyamine biosynthesis) in Duganella fentianensis.
